Organism: Rhodopirellula bahusiensis. Proteins placed by automatic annotation (unreviewed entries).

Sub-pathway: D-glyceraldehyde 3-phosphate and acetaldehyde from 2-deoxy-alpha-D-ribose 1-phosphate
Step 2 of 2: deoxyribose-phosphate aldolase (EC 4.1.2.4). Genes: deoC (CEE69_19060, A0A2G1W3R2)
  2-deoxy-D-ribose 5-phosphate = D-glyceraldehyde 3-phosphate + acetaldehyde [RHEA:12821]

Pathway: 2-deoxy-D-ribose 1-phosphate degradation (carbohydrate degradation) in Rhodopirellula bahusiensis.
